Glycerophospholipid metabolism in Marinihelvus fidelis

Class: Membrane lipid metabolism. Proteins placed by automatic annotation (unreviewed entries).

Member: glycerol-3-phosphate dehydrogenase [NAD(P)(+)] (EC 1.1.1.94); glycerol-3-phosphate dehydrogenase (NAD(+)) (EC 1.1.1.8). Genes: gpsA (F3N42_06660, A0A5N0TA13)
  sn-glycerol 3-phosphate + NAD(+) = dihydroxyacetone phosphate + NADH + H(+) [RHEA:11092]
  sn-glycerol 3-phosphate + NADP(+) = dihydroxyacetone phosphate + NADPH + H(+) [RHEA:11096]
